# Zbtb8a
Organism: Mus musculus (translated from human by orthology)
Evidence: text mining, prediction, high-throughput screens or automatic expansion of pathway diagrams; not curated as such by hand
Identifier: Q9CWH1
Protein name: Zinc finger and BTB domain-containing protein 8A

Text-mined or predicted regulation:
E2f4 (Transcription factor E2F4) regulates transcription of Zbtb8a [PAZAR, DoRothEA confidence D; PMID 21247883]
Tal1 (T-cell acute lymphocytic leukemia protein 1 homolog) regulates transcription of Zbtb8a [PAZAR, DoRothEA confidence D; PMID 21795385]
Transcription factors without a cited paper, each regulates transcription of Zbtb8a: Ctcf, E2f1, Egr1, Hnf4a, Prdm14, Stat1, Tfap2c [PAZAR, DoRothEA confidence D]